# Chromatin organisation > histone chaperone activities

Organism: Phyllostachys edulis
Source: MapMan bin assignment (PLAZA 5.0)

Chromatin organisation > histone chaperone activities > CAF1 histone chaperone complex (12):
PH02Gene03200, PH02Gene05066, PH02Gene05095, PH02Gene14668, PH02Gene16971, PH02Gene23424, PH02Gene27129, PH02Gene30064, PH02Gene32556, PH02Gene38418, PH02Gene42452, PH02Gene46004

Chromatin organisation > histone chaperone activities > FACT histone chaperone complex (7):
- PH02Gene25580
- PH02Gene42910
- PH02Gene42111
- PH02Gene24880
- PH02Gene06268
- PH02Gene24947
- PH02Gene09142

Chromatin organisation > histone chaperone activities > HIRA histone chaperone complex (8):
PH02Gene07880 PH02Gene10703 PH02Gene15518 PH02Gene23349 PH02Gene24546 PH02Gene33222 PH02Gene34895 PH02Gene40134

Chromatin organisation > histone chaperone activities > histone chaperone (ASF1) (4):
PH02Gene18417, PH02Gene18415, PH02Gene01423, PH02Gene20036

Chromatin organisation > histone chaperone activities > histone chaperone (NASP) (2):
PH02Gene28241, PH02Gene31746

Chromatin organisation > histone chaperone activities > histone chaperone (NAP) (7):
PH02Gene45207 PH02Gene06799 PH02Gene19479 PH02Gene25565 PH02Gene05059 PH02Gene12888 PH02Gene42258

Chromatin organisation > histone chaperone activities > histone chaperone (NRP) (4):
- PH02Gene24995
- PH02Gene44771
- PH02Gene10055
- PH02Gene02215

Identifier: 12.2
Parent bin: Chromatin organisation
Child terms with annotated genes: Chromatin organisation > histone chaperone activities > CAF1 histone chaperone complex (12); Chromatin organisation > histone chaperone activities > FACT histone chaperone complex (7); Chromatin organisation > histone chaperone activities > HIRA histone chaperone complex (8); Chromatin organisation > histone chaperone activities > histone chaperone (ASF1) (4); Chromatin organisation > histone chaperone activities > histone chaperone (NASP) (2); Chromatin organisation > histone chaperone activities > histone chaperone (NAP) (7); Chromatin organisation > histone chaperone activities > histone chaperone (NRP) (4)
